Organism: Oceanobacillus bengalensis. Proteins placed by automatic annotation (unreviewed entries).

Member: anhydro-N-acetylmuramic acid kinase (EC 2.7.1.170). Genes: anmK (D8M05_09315, A0A494Z141)
  1,6-anhydro-N-acetyl-beta-muramate + ATP + H2O = N-acetyl-D-muramate 6-phosphate + ADP + H(+) [RHEA:24952]

Pathway: peptidoglycan recycling (cell wall biogenesis) in Oceanobacillus bengalensis.
